MapMan bin: Protein homeostasis > ubiquitin-proteasome system > ubiquitin-fold protein conjugation > URM conjugation
Species: Malus domestica
Database: MapMan bin assignment (PLAZA 5.0)
Identifier: 19.2.2.7
Parent bin: Protein homeostasis > ubiquitin-proteasome system > ubiquitin-fold protein conjugation
Child terms with annotated genes: Protein homeostasis > ubiquitin-proteasome system > ubiquitin-fold protein conjugation > URM conjugation > ubiquitin-fold protein (URM1) (1)

Protein homeostasis > ubiquitin-proteasome system > ubiquitin-fold protein conjugation > URM conjugation > ubiquitin-fold protein (URM1) (1):
MD04G1046600
